Capsule polysaccharide biosynthesis in Mycobacterium attenuatum

Class: Capsule biogenesis. Proteins placed by automatic annotation (unreviewed entries).

Member: glucose-1-phosphate adenylyltransferase (EC 2.7.7.27). Genes: glgC (LAUMK136_04033, A0A498Q7Y1)
  alpha-D-glucose 1-phosphate + ATP + H(+) = ADP-alpha-D-glucose + diphosphate [RHEA:12120]
